A KEGG organism pathway
Organism: Guyparkeria sp. TX1
Derived from the reference map by orthology, which does not show that the pathway is active here.
Only part of this genome's gene assignments is listed here.

Reactions
* UDP-2,3-bis(3-hydroxytetradecanoyl)glucosamine + Lipid X => Lipid A disaccharide. UDP-2,3-bis(3-hydroxytetradecanoyl)glucosamine + Lipid X <=> UDP + Lipid A disaccharide (R04606, EC 2.4.1.182). Catalysed by lipid-A-disaccharide synthase: lpxB (VWP12_00040).
* Lipid A disaccharide => 2,3,2'3'-Tetrakis(3-hydroxytetradecanoyl)-D-glucosaminyl-1,6-beta-D-glucosamine 1,4'-bisphosphate. ATP + Lipid A disaccharide <=> ADP + 2,3,2'3'-Tetrakis(3-hydroxytetradecanoyl)-D-glucosaminyl-1,6-beta-D-glucosamine 1,4'-bisphosphate (R04657, EC 2.7.1.130). Catalysed by tetraacyldisaccharide 4'-kinase: lpxK (VWP12_09750).

This pathway is Lipopolysaccharide biosynthesis - Guyparkeria sp. TX1.
KEGG pathway guy00540
Class: Metabolism > Glycan biosynthesis and metabolism
